# Vesicle trafficking > multi-pathway trafficking regulation > target membrane fusion > SNARE membrane fusion complexes > Qb-type SNARE components

Organism: Manihot esculenta
Source: MapMan bin assignment (MapMan store resource 540)

Vesicle trafficking > multi-pathway trafficking regulation > target membrane fusion > SNARE membrane fusion complexes > Qb-type SNARE components > VTI-group component (5):
LOC110599893, LOC110604912, LOC110614575, LOC110625285, LOC110631156

Vesicle trafficking > multi-pathway trafficking regulation > target membrane fusion > SNARE membrane fusion complexes > Qb-type SNARE components > membrin-group component (1):
LOC110623807

Vesicle trafficking > multi-pathway trafficking regulation > target membrane fusion > SNARE membrane fusion complexes > Qb-type SNARE components > GOS-group component (3):
LOC110612783 LOC110616421 LOC110625752

Vesicle trafficking > multi-pathway trafficking regulation > target membrane fusion > SNARE membrane fusion complexes > Qb-type SNARE components > NPSN-group component (2):
- LOC110611080 (novel plant SNARE 13)
- manes.17g024100

Vesicle trafficking > multi-pathway trafficking regulation > target membrane fusion > SNARE membrane fusion complexes > Qb-type SNARE components > Sec20-group component (1):
LOC110611241

Identifier: 22.5.3.1.2
Parent bin: Vesicle trafficking > multi-pathway trafficking regulation > target membrane fusion > SNARE membrane fusion complexes
Child terms with annotated genes: Vesicle trafficking > multi-pathway trafficking regulation > target membrane fusion > SNARE membrane fusion complexes > Qb-type SNARE components > VTI-group component (5); Vesicle trafficking > multi-pathway trafficking regulation > target membrane fusion > SNARE membrane fusion complexes > Qb-type SNARE components > membrin-group component (1); Vesicle trafficking > multi-pathway trafficking regulation > target membrane fusion > SNARE membrane fusion complexes > Qb-type SNARE components > GOS-group component (3); Vesicle trafficking > multi-pathway trafficking regulation > target membrane fusion > SNARE membrane fusion complexes > Qb-type SNARE components > NPSN-group component (2); Vesicle trafficking > multi-pathway trafficking regulation > target membrane fusion > SNARE membrane fusion complexes > Qb-type SNARE components > Sec20-group component (1)
